N(7)-methylguanine-tRNA biosynthesis in Methylophilus rhizosphaerae

Class: tRNA modification. Proteins placed by automatic annotation (unreviewed entries).

Member: tRNA (guanine(46)-N(7))-methyltransferase (EC 2.1.1.33). Genes: trmB (SAMN05192566_1959, A0A1G9DT18)
  guanosine(46) in tRNA + S-adenosyl-L-methionine = N(7)-methylguanosine(46) in tRNA + S-adenosyl-L-homocysteine [RHEA:42708]
